# Multi-process regulation > G-protein-dependent signalling > heterotrimeric G-protein complex > non-canonical component alpha (XLG)

Organism: Physcomitrium patens
Source: MapMan bin assignment (MapMan store resource 542)

Genes assigned to this bin (1):
- pp3c1_38970v3.1

Identifier: 27.9.2.2
Parent bin: Multi-process regulation > G-protein-dependent signalling > heterotrimeric G-protein complex
